AGORA2 Facklamia hominis ACS 120 V Sch10: Reactions with no subsystem
Organism: Facklamia hominis ACS 120 V Sch10
8 reactions and 8 genes.

1. arsenate reductase (ASR), EC 1.20.4.1
   arsenate + 2 Reduced glutathione -> arsenite + Oxidized glutathione + H2O  (cytosol)
   Genes: HMPREF9260_RS03495

2. ATP synthase (four protons for one ATP) (ATPS4), EC 3.6.3.14
   ADP [cytosol] + 4 H+ [extracellular space] + phosphate [cytosol] -> ATP [cytosol] + H2O [cytosol] + 3 H+ [cytosol]
   Genes: HMPREF9260_RS01330 and HMPREF9260_RS01335 and HMPREF9260_RS01325 and HMPREF9260_RS01320

3. cytochrome oxidase bd (ubiquinol-8: 2 protons) (CYTBD), EC 1.10.3.14
   2 H+ [cytosol] + 0.5 O2 [cytosol] + Ubiquinol-8 [cytosol] -> H2O [cytosol] + 2 H+ [extracellular space] + Ubiquinone-8 [cytosol]
   Genes: HMPREF9260_RS05495 or HMPREF9260_RS06535

4. Fe2 NAD oxidoreductase (FE2DH)
   2 Fe2+ + H+ + NAD+ <-> 2 Fe3+ + NADH  (cytosol)

5. bio1
   0.0028062 10-Formyltetrahydrofolate + 0.0028062 2-Demethylmenaquinone 8 + 0.0028062 5-Methyltetrahydrofolate + 0.0028062 acyl carrier protein + 0.025011 Peptidoglycan polymer (n subunits) + 0.0028062 Adenosylcobalamin + 0.42793 L-alanine + 0.0028062 S-Adenosyl-L-methionine + 0.2467 L-arginine + 0.20083 L-asparagine + 0.20083 L-aspartate + 40.1102 ATP + 0.0028062 Biotin + 0.0028062 calcium(2+) + 0.0028062 Chloride + 0.010648 cardiolipin (tetraoctadecanoyl, n-C18:0) + 0.010648 cardiolipin (14-methyl-hexadecanoyl, anteiso-C17) + 0.010648 cardiolipin (15-methyl-hexadecanoyl, iso-C17) + 0.0028062 CoA + 0.0028062 Co2+ + 0.084104 CTP + 0.0028062 Cu2+ + 0.076147 L-cysteine + 0.019323 dATP + 0.012722 dCTP + 0.012722 dGTP + DNA replication + 0.019323 dTTP + 0.0028062 FAD + 0.0028062 Fe2+ + 0.0028062 Fe3+ + 0.0028062 FMN + 0.21909 L-glutamine + 0.21909 L-glutamate + 0.50987 Glycine + 0.001806 glycerol teichoic acid (n=45), linked, unsubstituted + 0.001806 glycerol teichoic acid (n=45), linked, D-ala substituted + 0.001806 glycerol teichoic acid (n=45), linked, glucose substituted + 0.0028062 Reduced glutathione + 0.13541 GTP + 35.5403 H2O + 0.079264 L-histidine + 0.2418 L-isoleucine + 0.0028062 potassium + 0.37539 L-leucine + 0.28544 L-lysine + 0.1278 L-methionine + 0.0028062 magnesium + 0.0028062 Mn2+ + 0.0028062 Menaquinone 8 + 0.0028062 NAD+ + 0.0028062 NADP+ + 0.010648 phosphatidylethanolamine (dioctadecanoyl, n-C18:0) + 0.010648 Phosphatidylethanolamine (14-methyl-hexadecanoyl, anteiso-C17) + 0.010648 Phosphatidylethanolamine (15-methyl-hexadecanoyl, iso-C17) + 0.010648 Phosphatidylglycerol (dioctadecanoyl, n-C18:0) + 0.010648 Phosphatidylglycerol (14-methyl-hexadecanoyl, anteiso-C17) + 0.010648 Phosphatidylglycerol (15-methyl-hexadecanoyl, iso-C17) + 0.15452 L-phenylalanine + 0.0028062 Protoheme + 0.18435 L-proline + Protein biosynthesis + 0.0028062 Putrescine + 0.0028062 Pyridoxal 5-phosphate + 0.0028062 Ubiquinone-8 + 0.0028062 Riboflavin + RNA transcription + 0.17946 L-serine + 0.0028062 Siroheme + 0.0028062 sulfate + 0.0028062 Spermidine + 0.001885 minor teichoic acid (acetylgalactosamine glucose phosphate, n=30) + 0.001806 teichuronic acid (GlcA + GalNac, 45 repeating unit) + 0.0028062 5,6,7,8-Tetrahydrofolate + 0.0028062 Thiamine diphosphate + 0.21107 L-threonine + 0.047202 L-tryptophan + 0.12068 L-tyrosine + 0.0028062 UDP-N-acetyl-alpha-D-glucosamine(2-) + 0.025011 Undecaprenyl diphosphate + 0.001806 UDP-D-glucuronate + 0.090832 UTP + 0.35223 L-valine + 0.0028062 Zinc -> 0.025011 Peptidoglycan polymer (n-1 subunits) + 40 ADP + 0.0028062 apoprotein + Produced biomass + 0.0028062 Cobinamide + 0.0028062 5,6-Dimethylbenzimidazole + 40 H+ + 39.9972 phosphate + 0.48461 Diphosphate  (cytosol)

6. NADH dehydrogenase (ubiquinone-8 & 3.5 protons) (NADH6), EC 1.6.5.3
   4.5 H+ [cytosol] + NADH [cytosol] + Ubiquinone-8 [cytosol] -> 3.5 H+ [extracellular space] + NAD+ [cytosol] + Ubiquinol-8 [cytosol]
   Genes: HMPREF9260_RS05575

7. NADH dehydrogenase (menaquinone-8 & 2 protons) (NADH7), EC 1.6.5.3
   3 H+ [cytosol] + Menaquinone 8 [cytosol] + NADH [cytosol] -> 2 H+ [extracellular space] + Menaquinol 8 [cytosol] + NAD+ [cytosol]
   Genes: HMPREF9260_RS05575

8. NADH dehydrogenase (demethylmenaquinone-8 & 2.8 protons) (NADH8), EC 1.6.5.3
   2-Demethylmenaquinone 8 [cytosol] + 3.8 H+ [cytosol] + NADH [cytosol] -> 2-Demethylmenaquinol 8 [cytosol] + 2.8 H+ [extracellular space] + NAD+ [cytosol]
   Genes: HMPREF9260_RS05575